Organism: Jannaschia faecimaris. Proteins placed by automatic annotation (unreviewed entries).

Member: magnesium chelatase (EC 6.6.1.1). Genes: SAMN05444004_11670 (A0A1H3TGC5)
  protoporphyrin IX + Mg(2+) + ATP + H2O = Mg-protoporphyrin IX + ADP + phosphate + 3 H(+) [RHEA:13961]
Member: chlorophyllide a reductase (EC 1.3.7.15). Genes: SAMN05444004_11658 (A0A1H3TF08)
  3-deacetyl-3-(1-hydroxyethyl)bacteriochlorophyllide a + 2 oxidized [2Fe-2S]-[ferredoxin] + ADP + phosphate = 3-devinyl-3-(1-hydroxyethyl)chlorophyllide a + 2 reduced [2Fe-2S]-[ferredoxin] + ATP + H2O + H(+) [RHEA:48948]
  3-deacetyl-3-vinylbacteriochlorophyllide a + 2 oxidized [2Fe-2S]-[ferredoxin] + ADP + phosphate = chlorophyllide a + 2 reduced [2Fe-2S]-[ferredoxin] + ATP + H2O + H(+) [RHEA:37051]
  bacteriochlorophyllide a + 2 oxidized [2Fe-2S]-[ferredoxin] + ADP + phosphate = 3-acetyl-3-devinylchlorophyllide a + 2 reduced [2Fe-2S]-[ferredoxin] + ATP + H2O + H(+) [RHEA:48944]
Other members. Genes: SAMN05444004_11659 (A0A1H3TE87)

Pathway: bacteriochlorophyll biosynthesis (porphyrin-containing compound metabolism) in Jannaschia faecimaris.
